A KEGG organism pathway
Organism: Hyphobacterium sp. CCMP332 (Prokaryotes > Bacteria > Alphaproteobacteria > Hyphobacterium)
Projected from a reference pathway through KEGG orthologs, so not all of it need apply to this organism.

## Reactions
- L-Glutamate => 2-Oxoglutarate. L-Glutamate + NAD+ + H2O <=> 2-Oxoglutarate + Ammonia + NADH + H+ (R00243, EC 1.4.1.2). Catalysed by glutamate dehydrogenase: HXX25_12010.
- Taurine => 5-L-Glutamyl-taurine. (5-L-Glutamyl)-peptide + Taurine <=> Peptide + 5-L-Glutamyl-taurine (R01687, EC 2.3.2.2). Catalysed by gamma-glutamyltranspeptidase / glutathione hydrolase: ggt (HXX25_08905).
- L-Alanine <=> Pyruvate. L-Alanine + NAD+ + H2O <=> Pyruvate + Ammonia + NADH + H+ (R00396, EC 1.4.1.1). Catalysed by alanine dehydrogenase: ald (HXX25_03200).

Name of this pathway: Taurine and hypotaurine metabolism - Hyphobacterium sp. CCMP332
KEGG pathway hyt00430
Class: Metabolism > Metabolism of other amino acids
